Fatty acid biosynthesis in Xanthomonas graminis pv. arrhenatheri LMG 727

Class: Lipid metabolism. Proteins placed by automatic annotation (unreviewed entries).

Member: enoyl-[acyl-carrier-protein] reductase (NADH) (EC 1.3.1.9); trans-2-enoyl-CoA reductase (NAD(+)) (EC 1.3.1.44). Genes: fabV (XTALMG727_2723, A0A0K3A1Q2)
  a 2,3-saturated acyl-[ACP] + NAD(+) = a (2E)-enoyl-[ACP] + NADH + H(+) [RHEA:10240]
  a 2,3-saturated acyl-CoA + NAD(+) = a (2E)-enoyl-CoA + NADH + H(+) [RHEA:18177]
Member: beta-ketoacyl-[acyl-carrier-protein] synthase III (EC 2.3.1.180). Genes: fabH (XTALMG727_3439, A0A0K3A0I7)
  malonyl-[ACP] + acetyl-CoA + H(+) = 3-oxobutanoyl-[ACP] + CO2 + CoA [RHEA:12080]
Member: 3-hydroxyacyl-[acyl-carrier-protein] dehydratase (EC 4.2.1.59); trans-2-decenoyl-[acyl-carrier-protein] isomerase (EC 5.3.3.14). Genes: fabA (XTALMG727_2029, A0A0K2ZVP8)
  a (3R)-hydroxyacyl-[ACP] = a (2E)-enoyl-[ACP] + H2O [RHEA:13097]
  (3R)-hydroxydecanoyl-[ACP] = (2E)-decenoyl-[ACP] + H2O [RHEA:41860]
  (2E)-decenoyl-[ACP] = (3Z)-decenoyl-[ACP] [RHEA:23568]
Member: 3-oxoacyl-[acyl-carrier-protein] reductase (EC 1.1.1.100). Genes: fabG (XTALMG727_3437, A0A0K3A0I0)
  a (3R)-hydroxyacyl-[ACP] + NADP(+) = a 3-oxoacyl-[ACP] + NADPH + H(+) [RHEA:17397]
Member: beta-ketoacyl-[acyl-carrier-protein] synthase I (EC 2.3.1.41). Genes: fabB (XTALMG727_2028, A0A0K2ZR37)
  a fatty acyl-[ACP] + malonyl-[ACP] + H(+) = a 3-oxoacyl-[ACP] + holo-[ACP] + CO2 [RHEA:22836]
  (3Z)-decenoyl-[ACP] + malonyl-[ACP] + H(+) = 3-oxo-(5Z)-dodecenoyl-[ACP] + holo-[ACP] + CO2 [RHEA:54940]
Member: beta-ketoacyl-[acyl-carrier-protein] synthase I (EC 2.3.1.41); beta-ketoacyl-[acyl-carrier-protein] synthase II (EC 2.3.1.179). Genes: fabF (XTALMG727_3435, A0A0K3A0H4)
  a fatty acyl-[ACP] + malonyl-[ACP] + H(+) = a 3-oxoacyl-[ACP] + holo-[ACP] + CO2 [RHEA:22836]
  (9Z)-hexadecenoyl-[ACP] + malonyl-[ACP] + H(+) = 3-oxo-(11Z)-octadecenoyl-[ACP] + holo-[ACP] + CO2 [RHEA:55040]
Other members. Genes: XTALMG727_2375 (A0A0K2ZRN5), accB (XTALMG727_3057, A0A0K2ZXJ7), acpP (XTALMG727_3436, A0A0K3A7K5), XTALMG727_3921 (A0A0K3ABJ9)
